Organism: Asparagus officinalis
Source: MapMan bin assignment (PLAZA 5.0)

Genes assigned to this bin (2):
- evm.TU.AsparagusV1_04.626.V1.1
- evm.TU.AsparagusV1_10.1729.V1.1

MapMan bin: RNA processing > pre-mRNA splicing > spliceosome-associated non-snRNP MOS4-associated complex (MAC) > associated components > component Bud31
Identifier: 16.2.5.2.9
Parent bin: RNA processing > pre-mRNA splicing > spliceosome-associated non-snRNP MOS4-associated complex (MAC) > associated components
